Organism: Oryza sativa Kitaake
Source: MapMan bin assignment (PLAZA 5.0)

Genes assigned to this bin (1):
- OsKitaake07g274750

MapMan bin: Cellular respiration > oxidative phosphorylation > cytochrome c reductase complex > component QCR10
Identifier: 2.4.3.9
Parent bin: Cellular respiration > oxidative phosphorylation > cytochrome c reductase complex
